EMBL GEMs Clostridium acidisoli DSM 12555: 4 hydroxyphenylacetate catabolism
Organism: Clostridium acidisoli DSM 12555
5 reactions and 2 genes.
The model file names no subsystems; reactions are grouped by the subsystem or pathway that their identifiers have in BiGG, VMH, KEGG or MetaCyc, so a group may be only a fragment of its pathway.

reaction | equation | compartment | EC | gene rule | PMID
4HOXPACMOF: 4 hydroxyphenylacetate 3 monooxygenase FADH2 | FADH2 + O2 + 4-Hydroxyphenylacetate -> FAD + H2O + 3-4-Dihydroxyphenylacetate | cytosol | 1.14.14.9 | - | -
DHPDO: 3 4 dihydroxyphenylacetate 2 3 dioxygenase | O2 + 3-4-Dihydroxyphenylacetate -> H+ + 2-Hydroxy-5-carboxymethylmuconate-Semialdehyde | cytosol | 1.13.11.15 | - | -
OPTCCL: 5 carboxy 2 oxohept 3 enedioate decarboxylation | H+ + 5-Carboxy-2-oxohept-3-enedioate -> CO2 + 2-Hydroxyhepta-2-4-dienedioate | cytosol | - | WP_084116047.1 | -
2HH24DDH: 2hh24dd hydratase | H2O + 2-Hydroxyhepta-2-4-dienedioate -> 4-Hydroxy-2-ketopimelate | cytosol | - | - | -
4H2KPILY: 4h2kpi Lyase | 4-Hydroxy-2-ketopimelate -> Pyruvate + Succinic semialdehyde | cytosol | 4.1.2.52 | WP_084115767.1 | -